Organism: Pseudoalteromonas denitrificans DSM 6059. Proteins placed by automatic annotation (unreviewed entries).

Sub-pathway: L-serine from 3-phospho-D-glycerate
Step 1 of 3: phosphoglycerate dehydrogenase (EC 1.1.1.95); 2-oxoglutarate reductase (EC 1.1.1.399). Genes: SAMN02745724_02474 (A0A1I1LR63)
  (2R)-3-phosphoglycerate + NAD(+) = 3-phosphooxypyruvate + NADH + H(+) [RHEA:12641]
  (R)-2-hydroxyglutarate + NAD(+) = 2-oxoglutarate + NADH + H(+) [RHEA:49612]
Step 2 of 3: phosphoserine transaminase (EC 2.6.1.52). Genes: serC (SAMN02745724_03464, A0A1I1PIB8)
  O-phospho-L-serine + 2-oxoglutarate = 3-phosphooxypyruvate + L-glutamate [RHEA:14329]
  4-(phosphooxy)-L-threonine + 2-oxoglutarate = (R)-3-hydroxy-2-oxo-4-phosphooxybutanoate + L-glutamate [RHEA:16573]
Step 3 of 3: phosphoserine phosphatase (EC 3.1.3.3). Genes: SAMN02745724_02477 (A0A1I1LRD3)
  O-phospho-L-serine + H2O = L-serine + phosphate [RHEA:21208]
  O-phospho-D-serine + H2O = D-serine + phosphate [RHEA:24873]

Pathway: L-serine biosynthesis (amino-acid biosynthesis) in Pseudoalteromonas denitrificans DSM 6059.
